MapMan bin: RNA biosynthesis > RNA polymerase II-dependent transcription > transcription initiation > TATA box-binding protein (TBP) regulation
Species: Secale cereale
Database: MapMan bin assignment (PLAZA 5.0)
Identifier: 15.3.3.6
Parent bin: RNA biosynthesis > RNA polymerase II-dependent transcription > transcription initiation
Child terms with annotated genes: RNA biosynthesis > RNA polymerase II-dependent transcription > transcription initiation > TATA box-binding protein (TBP) regulation > NC2 regulator heterodimer (3); RNA biosynthesis > RNA polymerase II-dependent transcription > transcription initiation > TATA box-binding protein (TBP) regulation > TBP-associated factor (MOT1) (2)

RNA biosynthesis > RNA polymerase II-dependent transcription > transcription initiation > TATA box-binding protein (TBP) regulation > NC2 regulator heterodimer (3):
GWHGASIY004050 GWHGASIY017325 GWHGASIY019721

RNA biosynthesis > RNA polymerase II-dependent transcription > transcription initiation > TATA box-binding protein (TBP) regulation > TBP-associated factor (MOT1) (2):
GWHGASIY005650 GWHGASIY005654
